Pentose and glucuronate interconversions - Thermus thermophilus HB27
KEGG pathway tth00040
Organism: Thermus thermophilus HB27 (Prokaryotes > Bacteria > Deinococcota > Thermus)
The steps and any description are KEGG's general ones. This genome's genes are matched to them by orthology.
Class: Metabolism > Carbohydrate metabolism

## Reactions
- 2,5-Dioxopentanoate => 2-Oxoglutarate. 2,5-Dioxopentanoate + NAD+ + H2O <=> 2-Oxoglutarate + NADH + H+ (R11768, EC 1.2.1.-). Catalysed by alpha-ketoglutaric semialdehyde dehydrogenase: TT_C0513.
- 2-Dehydro-3-deoxy-D-gluconate <=> (4S)-4,6-Dihydroxy-2,5-dioxohexanoate. 2-Dehydro-3-deoxy-D-gluconate + NAD+ <=> (4S)-4,6-Dihydroxy-2,5-dioxohexanoate + NADH + H+ (R01542, EC 1.1.1.127). Catalysed by 2-dehydro-3-deoxy-D-gluconate 5-dehydrogenase: TT_P0037.
- D-Ribulose 5-phosphate <=> D-Xylulose 5-phosphate (R01529, EC 5.1.3.1). Catalysed by ribulose-phosphate 3-epimerase: TT_C1898.
- D-Ribulose 1-phosphate <=> Glycerone phosphate + Glycolaldehyde (R12696, EC 4.1.2.17). Catalysed by L-fuculose-phosphate aldolase: TT_C1459.
